Regulon: Peaxi162Scf00993g00011 targets (part 3 of 5)
Species: Petunia axillaris
Database: PlantRegMap
Method: promoter scan with the factor's binding motif, no further support

Genes with the motif in their promoter, continued:
Peaxi162Scf00007g00177 Peaxi162Scf00047g00228 Peaxi162Scf00683g00146 Peaxi162Scf00444g00320 Peaxi162Scf00131g00209 Peaxi162Scf00328g00720 Peaxi162Scf00017g00085 Peaxi162Scf00175g00022 Peaxi162Scf00032g02724 Peaxi162Scf00122g02520 Peaxi162Scf00165g01317 Peaxi162Scf00083g01223 Peaxi162Scf00678g00019 Peaxi162Scf00525g00085 Peaxi162Scf00045g00165 Peaxi162Scf00421g00516 Peaxi162Scf00516g00671 Peaxi162Scf00688g00438 Peaxi162Scf01099t00001 Peaxi162Scf00732g00451 Peaxi162Scf00828g00116 Peaxi162Scf00371g00107 Peaxi162Scf01333g00014 Peaxi162Scf01131g00013 Peaxi162Scf00474g00214
Peaxi162Scf00420g00132 Peaxi162Scf00350g00058 Peaxi162Scf00610g00314 Peaxi162Scf00033t00112 Peaxi162Scf00334g00316 Peaxi162Scf00043g00067 Peaxi162Scf00408g00018 Peaxi162Scf00150g01616 Peaxi162Scf00796g00114 Peaxi162Scf00444g00713 Peaxi162Scf00171g01121 Peaxi162Scf00003g04316 Peaxi162Scf00196g00088 Peaxi162Scf00451g00816 Peaxi162Scf00016g01527 Peaxi162Scf00643g00648 Peaxi162Scf02754g10014 Peaxi162Scf00056g00026 Peaxi162Scf00006g00535 Peaxi162Scf00011g01540 Peaxi162Scf00559g00416 Peaxi162Scf00249g00064 Peaxi162Scf00102g01854 Peaxi162Scf00359t00003 Peaxi162Scf00529g00096
Peaxi162Scf00111g00821 Peaxi162Scf00848g00218 Peaxi162Scf00291g00054 Peaxi162Scf01290g00247 Peaxi162Scf00767g00522 Peaxi162Scf00069g01733 Peaxi162Scf00017g00209 Peaxi162Scf00395g00069 Peaxi162Scf00404g00014 Peaxi162Scf00221g00002 Peaxi162Scf01013g00127 Peaxi162Scf00786g00005 Peaxi162Scf00166g00066 Peaxi162Scf00218g00063 Peaxi162Scf00833g00532 Peaxi162Scf00972g00007 Peaxi162Scf00798g00322 Peaxi162Scf00009g00022 Peaxi162Scf00789g00061 Peaxi162Scf00859g00112 Peaxi162Scf00101g00079 Peaxi162Scf00102g01850 Peaxi162Scf00016g00161 Peaxi162Scf00033g01513 Peaxi162Scf00455g00057
Peaxi162Scf00284g00525 Peaxi162Scf00009g00216 Peaxi162Scf00217g00003 Peaxi162Scf00235g00833 Peaxi162Scf00745g00320 Peaxi162Scf00003g00145 Peaxi162Scf00070g00121 Peaxi162Scf00045g00725 Peaxi162Scf00078g01146 Peaxi162Scf00102t00071 Peaxi162Scf00732g00447 Peaxi162Scf00714g00213 Peaxi162Scf00451g00046 Peaxi162Scf00003g04338 Peaxi162Scf00243g00023 Peaxi162Scf01365g00026 Peaxi162Scf00732g00137 Peaxi162Scf00339g01131 Peaxi162Scf00173g00018 Peaxi162Scf00135t00121 Peaxi162Scf00203g01317 Peaxi162Scf00164g00032 Peaxi162Scf00111g00030 Peaxi162Scf00673g00449 Peaxi162Scf00332g00757
Peaxi162Scf00025g02430 Peaxi162Scf00580g00039 Peaxi162Scf00120g00071 Peaxi162Scf00048g01819 Peaxi162Scf00436g00120 Peaxi162Scf00789t00052 Peaxi162Scf00152g00238 Peaxi162Scf00011g00741 Peaxi162Scf00516g00673 Peaxi162Scf00052g00098 Peaxi162Scf00066g00145 Peaxi162Scf00781g00021 Peaxi162Scf00420g00083 Peaxi162Scf00845g00120 Peaxi162Scf00959g00413 Peaxi162Scf00599g00124 Peaxi162Scf00002g00092 Peaxi162Scf00017g10317 Peaxi162Scf00103g00113 Peaxi162Scf00716g00110 Peaxi162Scf00807g00079 Peaxi162Scf00616g00315 Peaxi162Scf00194g00015 Peaxi162Scf00394g00714 Peaxi162Scf00108g00115
Peaxi162Scf00401g00037 Peaxi162Scf00047g01925 Peaxi162Scf00845g00224 Peaxi162Scf00110g00133 Peaxi162Scf00005g04212 Peaxi162Scf00206g00046 Peaxi162Scf00647g00521 Peaxi162Scf01425t00011 Peaxi162Scf00224g00818 Peaxi162Scf00713g00018 Peaxi162Scf00365g00937 Peaxi162Scf01372g00036 Peaxi162Scf00027t00261 Peaxi162Scf00032g00327 Peaxi162Scf01120g00002 Peaxi162Scf00300g00117 Peaxi162Scf00012g00008 Peaxi162Scf00128g01746 Peaxi162Scf00366g00073 Peaxi162Scf00617g00011 Peaxi162Scf00110t00121 Peaxi162Scf01256g00222 Peaxi162Scf00012g00269 Peaxi162Scf00262g01517 Peaxi162Scf00069g01930
Peaxi162Scf00083t00121 Peaxi162Scf00003g04836 Peaxi162Scf00175g00336 Peaxi162Scf01023g00011 Peaxi162Scf00047g00732 Peaxi162Scf00002t00361 Peaxi162Scf00328g00415 Peaxi162Scf00088g01510 Peaxi162Scf00011g03111 Peaxi162Scf00515g00134 Peaxi162Scf00038g00203 Peaxi162Scf00345g00024 Peaxi162Scf00239g00023 Peaxi162Scf01058g00157 Peaxi162Scf00883g00910 Peaxi162Scf00152g00164 Peaxi162Scf00032g02220 Peaxi162Scf00164g01144 Peaxi162Scf01159g00027 Peaxi162Scf00688g00440 Peaxi162Scf01305g00027 Peaxi162Scf00583g00048 Peaxi162Scf00207g00941 Peaxi162Scf00242t00131 Peaxi162Scf00169g01812
Peaxi162Scf00051g00034 Peaxi162Scf00258g00631 Peaxi162Scf00314g00937 Peaxi162Scf00079g02322 Peaxi162Scf00030g00042 Peaxi162Scf00214g00069 Peaxi162Scf01194g00140 Peaxi162Scf00205g00510 Peaxi162Scf00103g00008 Peaxi162Scf01542g00010 Peaxi162Scf00016g01355 Peaxi162Scf00929g00413 Peaxi162Scf00965g00034 Peaxi162Scf00120g10023 Peaxi162Scf00789g00619 Peaxi162Scf00842g00323 Peaxi162Scf00208g00068 Peaxi162Scf00767g00033 Peaxi162Scf00285g00226 Peaxi162Scf00089g01432 Peaxi162Scf00516g00618 Peaxi162Scf00017g02344 Peaxi162Scf00015g01517 Peaxi162Scf00889g00110 Peaxi162Scf00407g00210
Peaxi162Scf00699g00639 Peaxi162Scf00288g01310 Peaxi162Scf00013g00839 Peaxi162Scf00129g00636 Peaxi162Scf00767g00611 Peaxi162Scf00921g00138 Peaxi162Scf00241g00037 Peaxi162Scf00679g00013 Peaxi162Scf00740t00001 Peaxi162Scf00037g01328 Peaxi162Scf00001g00603 Peaxi162Scf00001t00021 Peaxi162Scf00763g00043 Peaxi162Scf00769g00021 Peaxi162Scf00565g00719 Peaxi162Scf00050g01910 Peaxi162Scf00152g01336 Peaxi162Scf00831t00021 Peaxi162Scf00746g00014 Peaxi162Scf00327g00052 Peaxi162Scf01254g00029 Peaxi162Scf00436g00825 Peaxi162Scf00541g00538 Peaxi162Scf00013g00437 Peaxi162Scf01034g00011
Peaxi162Scf00007g00129 Peaxi162Scf00011t00032 Peaxi162Scf00045g02025 Peaxi162Scf00440g00059 Peaxi162Scf00207g01543 Peaxi162Scf00057g00020 Peaxi162Scf00498g00027 Peaxi162Scf01100g00009 Peaxi162Scf00207g01232 Peaxi162Scf00548g00211 Peaxi162Scf00102t00171 Peaxi162Scf00122g00211 Peaxi162Scf00002g00920 Peaxi162Scf00047g01323 Peaxi162Scf00535g00419 Peaxi162Scf00205g00818 Peaxi162Scf00097g00033 Peaxi162Scf00136g00057 Peaxi162Scf00402g00612 Peaxi162Scf00057g00024 Peaxi162Scf00575g00618 Peaxi162Scf00040g10112 Peaxi162Scf00428g00317 Peaxi162Scf00313g00026 Peaxi162Scf00699g00413
Peaxi162Scf00147g01916 Peaxi162Scf02135g00019 Peaxi162Scf00377g00018 Peaxi162Scf00643g00424 Peaxi162Scf00699g00521 Peaxi162Scf00563g00520 Peaxi162Scf00870g00217 Peaxi162Scf00245g00083 Peaxi162Scf00123g00035 Peaxi162Scf00013g00047 Peaxi162Scf00321g00513 Peaxi162Scf00118g01811 Peaxi162Scf00603g00014 Peaxi162Scf00111g01477 Peaxi162Scf00185g01625 Peaxi162Scf00575g00313 Peaxi162Scf00391g00008 Peaxi162Scf00404g00025 Peaxi162Scf00271g00727 Peaxi162Scf00235g00326 Peaxi162Scf00062g01919 Peaxi162Scf00159g00031 Peaxi162Scf00557g00051 Peaxi162Scf00129g00231 Peaxi162Scf00201g00235
Peaxi162Scf00418g00007 Peaxi162Scf01039g00126 Peaxi162Scf00004g04521 Peaxi162Scf00376g00828 Peaxi162Scf00064t00101 Peaxi162Scf00127g00015 Peaxi162Scf00344g00049 Peaxi162Scf00147g01820 Peaxi162Scf00096g00093 Peaxi162Scf00075g01545 Peaxi162Scf00090g00816 Peaxi162Scf00038g02653 Peaxi162Scf00620g00533 Peaxi162Scf00276g00010 Peaxi162Scf00149g00719 Peaxi162Scf01211g10016 Peaxi162Scf00123g01118 Peaxi162Scf00062g00074 Peaxi162Scf01343g00168 Peaxi162Scf00212g00616 Peaxi162Scf00364g00127 Peaxi162Scf00128g01037 Peaxi162Scf00618g00417 Peaxi162Scf00469g00218 Peaxi162Scf00188g01221
Peaxi162Scf00260t00051 Peaxi162Scf00541t00051 Peaxi162Scf00747g00122 Peaxi162Scf00002g00108 Peaxi162Scf00154g00223 Peaxi162Scf00175g00919 Peaxi162Scf00428g00822 Peaxi162Scf00438g00718 Peaxi162Scf01504g00001 Peaxi162Scf01042g00115 Peaxi162Scf00320g00212 Peaxi162Scf00089g00721 Peaxi162Scf00274g00004 Peaxi162Scf00047g02340 Peaxi162Scf00014g00921 Peaxi162Scf00669g00007 Peaxi162Scf00444g00018 Peaxi162Scf00828g00415 Peaxi162Scf00439g00037 Peaxi162Scf00006t00241 Peaxi162Scf00490g00310 Peaxi162Scf00825g00118 Peaxi162Scf00038g02435 Peaxi162Scf01164g00128 Peaxi162Scf00540g00137
Peaxi162Scf00333g00017 Peaxi162Scf00853g00433 Peaxi162Scf00013g00337 Peaxi162Scf00773g00119 Peaxi162Scf00351g00530 Peaxi162Scf00091g00621 Peaxi162Scf00918g00017 Peaxi162Scf00389g00952 Peaxi162Scf00419g00024 Peaxi162Scf00620g00539 Peaxi162Scf00995g00325 Peaxi162Scf00081g01329 Peaxi162Scf01503g00017 Peaxi162Scf00130g00726 Peaxi162Scf00608g00058 Peaxi162Scf00406g00314 Peaxi162Scf00299g01141 Peaxi162Scf00540g10015 Peaxi162Scf00130g01216 Peaxi162Scf00034g00825 Peaxi162Scf00003g00174 Peaxi162Scf00045g00637 Peaxi162Scf00434g00734 Peaxi162Scf00128g00012 Peaxi162Scf00546g00533
Peaxi162Scf00253g01127 Peaxi162Scf00422g00914 Peaxi162Scf00382g00059 Peaxi162Scf00700g00626 Peaxi162Scf00438g00626 Peaxi162Scf00315g00026 Peaxi162Scf00403t00082 Peaxi162Scf00802g00238 Peaxi162Scf00003g04822 Peaxi162Scf00235g00064 Peaxi162Scf00253g00161 Peaxi162Scf00102g01135 Peaxi162Scf00332g00328 Peaxi162Scf00010g00813 Peaxi162Scf00526g00820 Peaxi162Scf00592g00413 Peaxi162Scf00928g00126 Peaxi162Scf00207g01130 Peaxi162Scf00384g00416 Peaxi162Scf01562g00004 Peaxi162Scf00359g01218 Peaxi162Scf01320g00018 Peaxi162Scf00015t00011 Peaxi162Scf00985t00012 Peaxi162Scf00213g00124
Peaxi162Scf00891g00126 Peaxi162Scf00404g00021 Peaxi162Scf00461g01117 Peaxi162Scf00740g00228 Peaxi162Scf00818g00414 Peaxi162Scf00617g00002 Peaxi162Scf00558g00311 Peaxi162Scf00750g00067 Peaxi162Scf00073g02336 Peaxi162Scf00258g00728 Peaxi162Scf00241g00033 Peaxi162Scf00545t00051 Peaxi162Scf00047g01532 Peaxi162Scf00392g00414 Peaxi162Scf00349g00066 Peaxi162Scf00358t00061 Peaxi162Scf00533g00510 Peaxi162Scf00064g00629 Peaxi162Scf00900g00013 Peaxi162Scf00195g00002 Peaxi162Scf00699g00655 Peaxi162Scf00332g00617 Peaxi162Scf00007g02536 Peaxi162Scf00402g00934 Peaxi162Scf00635g00622
Peaxi162Scf00064g00422 Peaxi162Scf00904g00461 Peaxi162Scf00080g00064 Peaxi162Scf00078g00928 Peaxi162Scf00199g00091 Peaxi162Scf00296g00810 Peaxi162Scf01938g00005 Peaxi162Scf00191g01323 Peaxi162Scf00075g01421 Peaxi162Scf00346g00112 Peaxi162Scf00931g00117 Peaxi162Scf00166g00531 Peaxi162Scf00003g03341 Peaxi162Scf00328g00314 Peaxi162Scf00177t00034 Peaxi162Scf00765g00018 Peaxi162Scf00401g00034 Peaxi162Scf01350g00018 Peaxi162Scf00274g00834 Peaxi162Scf00146g00411 Peaxi162Scf00776g00224 Peaxi162Scf00015g02018 Peaxi162Scf00050g00819 Peaxi162Scf01063g00013 Peaxi162Scf00799g00113
Peaxi162Scf00198g01120 Peaxi162Scf00068g00018 Peaxi162Scf00715g00039 Peaxi162Scf01007g00005 Peaxi162Scf00931g00118 Peaxi162Scf00319g00815 Peaxi162Scf00316g00027 Peaxi162Scf00132g01513 Peaxi162Scf00211g00411 Peaxi162Scf01514g00003 Peaxi162Scf00086g00101 Peaxi162Scf00121g00244 Peaxi162Scf00496g00038 Peaxi162Scf00067g00626 Peaxi162Scf00106g01616 Peaxi162Scf00094t00192 Peaxi162Scf00003g00095 Peaxi162Scf00362g00718 Peaxi162Scf00783g00338 Peaxi162Scf59410g00002 Peaxi162Scf00508g00001 Peaxi162Scf00703g00116 Peaxi162Scf00708g00311 Peaxi162Scf00218g00085 Peaxi162Scf01600g00023
Peaxi162Scf00177g00616 Peaxi162Scf00332g00759 Peaxi162Scf01650g00038 Peaxi162Scf00569g00013 Peaxi162Scf00026g02516 Peaxi162Scf01346g00216 Peaxi162Scf00193g00721 Peaxi162Scf00831g00037 Peaxi162Scf00599g00043 Peaxi162Scf00003g01942 Peaxi162Scf00075g01534 Peaxi162Scf00094g00024 Peaxi162Scf00975g00122 Peaxi162Scf00206g00045 Peaxi162Scf01441g00017 Peaxi162Scf00201g00023 Peaxi162Scf01475g00020 Peaxi162Scf00476g00051 Peaxi162Scf00045g01025 Peaxi162Scf00274g00810 Peaxi162Scf00165g01826 Peaxi162Scf00133g00128 Peaxi162Scf00780g00013 Peaxi162Scf00428g00039 Peaxi162Scf00003g03230
Peaxi162Scf00252g00918 Peaxi162Scf00593g00002 Peaxi162Scf00111g00126 Peaxi162Scf00394g00617 Peaxi162Scf00294g00122 Peaxi162Scf00043g00014 Peaxi162Scf00065g00322 Peaxi162Scf00012g00231 Peaxi162Scf00016g02624 Peaxi162Scf00801g00734 Peaxi162Scf00904g00212 Peaxi162Scf00683g00159 Peaxi162Scf00347g00022 Peaxi162Scf00452g00233 Peaxi162Scf57094g00002 Peaxi162Scf00376g00211 Peaxi162Scf00420g00650 Peaxi162Scf00011g00413 Peaxi162Scf00876g00115 Peaxi162Scf01086g00015 Peaxi162Scf00000g07614 Peaxi162Scf00170g01231 Peaxi162Scf01181g00016 Peaxi162Scf00009g00111 Peaxi162Scf00165g00815
Peaxi162Scf00008g00428 Peaxi162Scf00406g01118 Peaxi162Scf00165g00015 Peaxi162Scf00683t00011 Peaxi162Scf00431g00214 Peaxi162Scf00404g00217 Peaxi162Scf01184g00154 Peaxi162Scf00111g00826 Peaxi162Scf00066g00101 Peaxi162Scf00352g00096 Peaxi162Scf00129g00127 Peaxi162Scf00065g00519 Peaxi162Scf01194g00010 Peaxi162Scf00378g00118 Peaxi162Scf00592g00116 Peaxi162Scf00167g00135 Peaxi162Scf00788g00012 Peaxi162Scf00261g00157 Peaxi162Scf00003g05368 Peaxi162Scf00012g03011 Peaxi162Scf00074g00025 Peaxi162Scf00092g01520 Peaxi162Scf00700g00725 Peaxi162Scf00176g00111 Peaxi162Scf00357g00414
Peaxi162Scf00071g00623 Peaxi162Scf00359g00108 Peaxi162Scf00131g10129 Peaxi162Scf00898g00011 Peaxi162Scf00075g01212 Peaxi162Scf00156g00119 Peaxi162Scf00203g00069 Peaxi162Scf00039g01412 Peaxi162Scf00876g00021 Peaxi162Scf00032g00171 Peaxi162Scf00176g00133 Peaxi162Scf00703g00210 Peaxi162Scf00026g01511 Peaxi162Scf00293g00511 Peaxi162Scf00110g02023 Peaxi162Scf00537g00002 Peaxi162Scf00147g00615 Peaxi162Scf00915g00253 Peaxi162Scf00102g01055 Peaxi162Scf00088g00912 Peaxi162Scf00168g01736 Peaxi162Scf00461g01011 Peaxi162Scf00098g00079 Peaxi162Scf00204g00033 Peaxi162Scf00973g00319
Peaxi162Scf00134g02024 Peaxi162Scf00304g01115 Peaxi162Scf00105g01113 Peaxi162Scf00445g00511 Peaxi162Scf00688g00127 Peaxi162Scf00623g00411 Peaxi162Scf00390g00720 Peaxi162Scf00760g00213 Peaxi162Scf00889g00228 Peaxi162Scf00458g00025 Peaxi162Scf00559g00421 Peaxi162Scf00001g00283 Peaxi162Scf00547g00069 Peaxi162Scf00634g00115 Peaxi162Scf00379g00079 Peaxi162Scf00062g01918 Peaxi162Scf00702g00417 Peaxi162Scf00040g00425 Peaxi162Scf00130g01324 Peaxi162Scf00855g00013 Peaxi162Scf00745g00854 Peaxi162Scf00361g00910 Peaxi162Scf00382g00511 Peaxi162Scf00740g00324 Peaxi162Scf00003g00429
Peaxi162Scf00010g00373 Peaxi162Scf00338g00218 Peaxi162Scf00487g00312 Peaxi162Scf01147g00017 Peaxi162Scf00332g00621 Peaxi162Scf00258g00023 Peaxi162Scf00207g00618 Peaxi162Scf00786g00442 Peaxi162Scf00337g00075 Peaxi162Scf00882g00017 Peaxi162Scf00691g00623 Peaxi162Scf00138g00012 Peaxi162Scf00218g00727 Peaxi162Scf00255g00322 Peaxi162Scf00155g01015 Peaxi162Scf00350g00216 Peaxi162Scf00015g00072 Peaxi162Scf01208g00142 Peaxi162Scf01343g00111 Peaxi162Scf00497g00086 Peaxi162Scf00433g00025 Peaxi162Scf00128g01533 Peaxi162Scf00009g01232 Peaxi162Scf00026g01919 Peaxi162Scf00010g00344
Peaxi162Scf00481g00063 Peaxi162Scf00265t00041 Peaxi162Scf00027g00048 Peaxi162Scf00058g00236 Peaxi162Scf00390g00531 Peaxi162Scf00177g00512 Peaxi162Scf00916g00135 Peaxi162Scf00040g00018 Peaxi162Scf00845g00311 Peaxi162Scf00364g00118 Peaxi162Scf00027g00138 Peaxi162Scf00103g01213 Peaxi162Scf00264g00836 Peaxi162Scf00073g02024 Peaxi162Scf00322g01516 Peaxi162Scf00089g01126 Peaxi162Scf00524g00101 Peaxi162Scf00439g01010 Peaxi162Scf00351g00221 Peaxi162Scf00083g00426 Peaxi162Scf00117g00003 Peaxi162Scf00064g00626 Peaxi162Scf00580g00069 Peaxi162Scf00546g00020 Peaxi162Scf00620g00120
Peaxi162Scf00549g00018 Peaxi162Scf00102g00119 Peaxi162Scf00970g00160 Peaxi162Scf00003g05315 Peaxi162Scf00359g01222 Peaxi162Scf00610g00366 Peaxi162Scf00014g01814 Peaxi162Scf00012g02113 Peaxi162Scf00253g00061 Peaxi162Scf00658g00633 Peaxi162Scf00262g00094 Peaxi162Scf00160g00031 Peaxi162Scf00253g00619 Peaxi162Scf00803g00051 Peaxi162Scf00264g00010 Peaxi162Scf00075g00121 Peaxi162Scf00089g00927 Peaxi162Scf00146g00097 Peaxi162Scf00811g00039 Peaxi162Scf01517g00017 Peaxi162Scf03898g00003 Peaxi162Scf00200g00072 Peaxi162Scf00025g02619 Peaxi162Scf00328g00414 Peaxi162Scf01011g00014
Peaxi162Scf00008g01818 Peaxi162Scf00139g00049 Peaxi162Scf00961g00415 Peaxi162Scf00255g01120 Peaxi162Scf00436g00823 Peaxi162Scf00568t00041 Peaxi162Scf00126g01620 Peaxi162Scf00953t00052 Peaxi162Scf00003g00123 Peaxi162Scf00269g00512 Peaxi162Scf00140g01310 Peaxi162Scf00129g00126 Peaxi162Scf00337g00718 Peaxi162Scf00052g01013 Peaxi162Scf00118g00016 Peaxi162Scf00763g00332 Peaxi162Scf00482g00049 Peaxi162Scf00074g00017 Peaxi162Scf00472g00079 Peaxi162Scf00064t00041 Peaxi162Scf00756g00431 Peaxi162Scf00207g01345 Peaxi162Scf00339g00114 Peaxi162Scf01281g00019 Peaxi162Scf00175g00418
Peaxi162Scf00494g00053 Peaxi162Scf00714g00429 Peaxi162Scf00751g00321 Peaxi162Scf00232g00118 Peaxi162Scf00851g00005 Peaxi162Scf00201g00232 Peaxi162Scf00207g01425 Peaxi162Scf00180g00216 Peaxi162Scf00077g00117 Peaxi162Scf00690g00014 Peaxi162Scf00575g00079 Peaxi162Scf00065g00077 Peaxi162Scf00071g00745 Peaxi162Scf00121g00023 Peaxi162Scf00228g00045 Peaxi162Scf01464g00029 Peaxi162Scf00141g00081 Peaxi162Scf00003g00261 Peaxi162Scf01642g00002 Peaxi162Scf02108g00011 Peaxi162Scf00088g01225 Peaxi162Scf00309g00620 Peaxi162Scf00149g01112 Peaxi162Scf00714g00618 Peaxi162Scf00230g00126
Peaxi162Scf00324g00083 Peaxi162Scf00337g00923 Peaxi162Scf00418g01019 Peaxi162Scf00403g00718 Peaxi162Scf00035t00221 Peaxi162Scf00774g00314 Peaxi162Scf00348g00062 Peaxi162Scf00311g00117 Peaxi162Scf00242g00044 Peaxi162Scf00012t00281 Peaxi162Scf00128g00454 Peaxi162Scf00106g00424 Peaxi162Scf00017g00033 Peaxi162Scf00531g00022 Peaxi162Scf00357g00052 Peaxi162Scf00578g00525 Peaxi162Scf00812g00015 Peaxi162Scf00747g00121 Peaxi162Scf00034g00176 Peaxi162Scf00299g00235 Peaxi162Scf00152g00027 Peaxi162Scf00200t00171 Peaxi162Scf00079g01916 Peaxi162Scf00089g00238 Peaxi162Scf00224g00819
Peaxi162Scf00105t00061 Peaxi162Scf00412g00086 Peaxi162Scf00152g01021 Peaxi162Scf00117t00151 Peaxi162Scf00740g00140 Peaxi162Scf00345t00001 Peaxi162Scf00126g00120 Peaxi162Scf00375g00035 Peaxi162Scf00189g00052 Peaxi162Scf00098g00611 Peaxi162Scf00740g00556 Peaxi162Scf00528t00081 Peaxi162Scf00475g00517 Peaxi162Scf00629g00015 Peaxi162Scf00286g00530 Peaxi162Scf00437g00514 Peaxi162Scf00002g03712 Peaxi162Scf00913g00322 Peaxi162Scf00918g00414 Peaxi162Scf00195g00411 Peaxi162Scf00549g00019 Peaxi162Scf00196g00221 Peaxi162Scf00021g00103 Peaxi162Scf00298g00612 Peaxi162Scf00262g00121
Peaxi162Scf01365g00032 Peaxi162Scf00563g00533 Peaxi162Scf00438g00720 Peaxi162Scf00288g00109 Peaxi162Scf00102g01137 Peaxi162Scf00141g00620 Peaxi162Scf00185t00101 Peaxi162Scf00316g00526 Peaxi162Scf00843g00011 Peaxi162Scf00044g00055 Peaxi162Scf01860g00003 Peaxi162Scf00423g00132 Peaxi162Scf00073g00227 Peaxi162Scf00398g00912 Peaxi162Scf00030g02412 Peaxi162Scf00152g01427 Peaxi162Scf00171g00327 Peaxi162Scf00371g00510 Peaxi162Scf00532g00069 Peaxi162Scf01211g00135 Peaxi162Scf00687g00057 Peaxi162Scf00160g00123 Peaxi162Scf00708g00211 Peaxi162Scf00091g00169 Peaxi162Scf00264g00072
Peaxi162Scf00096g01116 Peaxi162Scf00032g00018 Peaxi162Scf00318g00054 Peaxi162Scf00299g00082 Peaxi162Scf00920g00613 Peaxi162Scf00132g00079 Peaxi162Scf00045g02239 Peaxi162Scf00832g00327 Peaxi162Scf00019g00028 Peaxi162Scf00062g02314 Peaxi162Scf00763g00438 Peaxi162Scf00204g00079 Peaxi162Scf00740g00244 Peaxi162Scf00171g00246 Peaxi162Scf00271g00117 Peaxi162Scf00089g00084 Peaxi162Scf00688g00310 Peaxi162Scf00035g00262 Peaxi162Scf00027g00212 Peaxi162Scf00947t00001 Peaxi162Scf00437g00068 Peaxi162Scf00091g00713 Peaxi162Scf00076g00024 Peaxi162Scf00362g00342 Peaxi162Scf00460g00412
Peaxi162Scf00003g04037 Peaxi162Scf00803g00115 Peaxi162Scf01029g00420 Peaxi162Scf00954g00226 Peaxi162Scf00074g01922 Peaxi162Scf00459g00510 Peaxi162Scf01378g00115 Peaxi162Scf00155g00103 Peaxi162Scf00320g00121 Peaxi162Scf00977g00319 Peaxi162Scf00355g00021 Peaxi162Scf00391g00710 Peaxi162Scf00067g00035 Peaxi162Scf00314g00426 Peaxi162Scf00604g00415 Peaxi162Scf00261g00181 Peaxi162Scf00002g00017 Peaxi162Scf00840g00421 Peaxi162Scf00284g01051 Peaxi162Scf00624g00033 Peaxi162Scf01184g00111 Peaxi162Scf00105g01010 Peaxi162Scf00377g00022 Peaxi162Scf00013g00223 Peaxi162Scf00074g00350
Peaxi162Scf00535t00001 Peaxi162Scf00811g00336 Peaxi162Scf00047g01920 Peaxi162Scf00171g00131 Peaxi162Scf01191g00004 Peaxi162Scf00603g00031 Peaxi162Scf00011g00713 Peaxi162Scf00516g00512 Peaxi162Scf00156g00014 Peaxi162Scf00171g00027 Peaxi162Scf00441g00320 Peaxi162Scf00032g00214 Peaxi162Scf00463g00322 Peaxi162Scf00016g00246 Peaxi162Scf03301g00005 Peaxi162Scf00016g01215 Peaxi162Scf00778g00021 Peaxi162Scf00688g00011 Peaxi162Scf00179g00044 Peaxi162Scf00415g00517 Peaxi162Scf01183g00138 Peaxi162Scf00124g01724 Peaxi162Scf00643g00531 Peaxi162Scf00106t00031 Peaxi162Scf00920g00026
Peaxi162Scf00809g00002 Peaxi162Scf00450g00868 Peaxi162Scf00303g00513 Peaxi162Scf00377g00038 Peaxi162Scf00102g01516 Peaxi162Scf00314g00938 Peaxi162Scf00207g01131 Peaxi162Scf01969g00031 Peaxi162Scf00133g00024 Peaxi162Scf00502g00215 Peaxi162Scf00009g00217 Peaxi162Scf00029g02619 Peaxi162Scf00334g00121 Peaxi162Scf00406g01116 Peaxi162Scf00008g00817 Peaxi162Scf00295g01133 Peaxi162Scf00014g02734 Peaxi162Scf00420g00729 Peaxi162Scf00444g00814 Peaxi162Scf00140g00212 Peaxi162Scf00005g00017 Peaxi162Scf00263g01019 Peaxi162Scf00626g00416 Peaxi162Scf00681g00331 Peaxi162Scf00167g00029
Peaxi162Scf00329g00939 Peaxi162Scf00793g00215 Peaxi162Scf00216g01419 Peaxi162Scf00128g01742 Peaxi162Scf01876g00003 Peaxi162Scf00883g01013 Peaxi162Scf00744g00017 Peaxi162Scf00160g01336 Peaxi162Scf00615g00021 Peaxi162Scf00467g00811 Peaxi162Scf00102g00926 Peaxi162Scf00382g00043 Peaxi162Scf00560g00618 Peaxi162Scf00160g01615 Peaxi162Scf00442g00043 Peaxi162Scf01216g00003 Peaxi162Scf00310g00083 Peaxi162Scf00842g00322 Peaxi162Scf00000g00814 Peaxi162Scf01254g00010 Peaxi162Scf00050g02418 Peaxi162Scf00878g00018 Peaxi162Scf00643g00113 Peaxi162Scf00218g00126 Peaxi162Scf00254g00101
Peaxi162Scf01064g00026 Peaxi162Scf00264g00035 Peaxi162Scf00246g01122 Peaxi162Scf00141g01119 Peaxi162Scf00690g00037 Peaxi162Scf00038g01451 Peaxi162Scf00398g00005 Peaxi162Scf01246g00007 Peaxi162Scf00565g00065 Peaxi162Scf00120g00088 Peaxi162Scf00038g00731 Peaxi162Scf00016g02023 Peaxi162Scf01130g00217 Peaxi162Scf00663g00322 Peaxi162Scf00121g00018 Peaxi162Scf00829g00216 Peaxi162Scf00058g02711 Peaxi162Scf00011g00032 Peaxi162Scf00015g00326 Peaxi162Scf00988g00033 Peaxi162Scf00562g00216 Peaxi162Scf00119g00028 Peaxi162Scf00390t00072 Peaxi162Scf00755g00019 Peaxi162Scf00082g00006
Peaxi162Scf00155g01014 Peaxi162Scf00166t00101 Peaxi162Scf00117g00711 Peaxi162Scf00270g00417 Peaxi162Scf00744g00026 Peaxi162Scf00370g00066 Peaxi162Scf01201g00008 Peaxi162Scf00949g00112 Peaxi162Scf00235g00014 Peaxi162Scf00035g02310 Peaxi162Scf00160g00037 Peaxi162Scf00088g00614 Peaxi162Scf00344g01310 Peaxi162Scf00153g01025 Peaxi162Scf00585g00081 Peaxi162Scf00009g00112 Peaxi162Scf00088g00820 Peaxi162Scf00042g02513 Peaxi162Scf00207g01558 Peaxi162Scf00006g03911 Peaxi162Scf00001t00361 Peaxi162Scf00474g00730 Peaxi162Scf00001t00431 Peaxi162Scf00016g00025 Peaxi162Scf01623g00017
Peaxi162Scf00013g00836 Peaxi162Scf00076g00919 Peaxi162Scf00291g00046 Peaxi162Scf00536g00915 Peaxi162Scf00171g00733 Peaxi162Scf00187g01310 Peaxi162Scf00612g00210 Peaxi162Scf00235g00819 Peaxi162Scf00892g00019 Peaxi162Scf00322g00027 Peaxi162Scf00759g00211 Peaxi162Scf00198g00014 Peaxi162Scf00993g00332 Peaxi162Scf00611g00068 Peaxi162Scf00112g01915 Peaxi162Scf00546t00001 Peaxi162Scf00597g00827 Peaxi162Scf00216g00008 Peaxi162Scf00141g01428 Peaxi162Scf00390g00218 Peaxi162Scf01315g00114 Peaxi162Scf00089g01020 Peaxi162Scf00701g00031 Peaxi162Scf00045g00186 Peaxi162Scf00166g00725
Peaxi162Scf00056g00120 Peaxi162Scf00815t00031 Peaxi162Scf00016g00062 Peaxi162Scf00485g00210 Peaxi162Scf00107g01115 Peaxi162Scf00002g01320 Peaxi162Scf00016g00332 Peaxi162Scf00784g00034 Peaxi162Scf00061t00041 Peaxi162Scf00007g01016 Peaxi162Scf00332g00434 Peaxi162Scf00763g00048 Peaxi162Scf00276g00413 Peaxi162Scf00310g00710 Peaxi162Scf00169g00086 Peaxi162Scf00059g00919 Peaxi162Scf00001g00571 Peaxi162Scf00088g00012 Peaxi162Scf00201g00021 Peaxi162Scf00065g01429 Peaxi162Scf00493g00217 Peaxi162Scf00962g00039 Peaxi162Scf00007g10222 Peaxi162Scf00763g00337 Peaxi162Scf00074g01820
Peaxi162Scf00330g01221 Peaxi162Scf00177g00513 Peaxi162Scf00086g01014 Peaxi162Scf00064g00829 Peaxi162Scf00207g01154 Peaxi162Scf00032g00002 Peaxi162Scf00461g00064 Peaxi162Scf01011g00005 Peaxi162Scf00046g00823 Peaxi162Scf00458g00014 Peaxi162Scf00673g00002 Peaxi162Scf00126g01412 Peaxi162Scf00968g00212 Peaxi162Scf00013g00025 Peaxi162Scf00184g00144 Peaxi162Scf00163g00910 Peaxi162Scf01324g00253 Peaxi162Scf01320g00002 Peaxi162Scf00380g00217 Peaxi162Scf00001g00065 Peaxi162Scf00296g00111 Peaxi162Scf00796g00117 Peaxi162Scf00005t00242 Peaxi162Scf00540g00061 Peaxi162Scf01018g00016
Peaxi162Scf00643g00432 Peaxi162Scf00203g01110 Peaxi162Scf00643t00031 Peaxi162Scf01044g00226 Peaxi162Scf00140g00021 Peaxi162Scf00108g00073 Peaxi162Scf01169t00023 Peaxi162Scf00965g00013 Peaxi162Scf00207g01129 Peaxi162Scf00293g00510 Peaxi162Scf00015g00241 Peaxi162Scf00753g00014 Peaxi162Scf00912g00111 Peaxi162Scf00115g00062 Peaxi162Scf00007g01343 Peaxi162Scf00126g00811 Peaxi162Scf00674g00311 Peaxi162Scf00078g00071 Peaxi162Scf00435g01012 Peaxi162Scf00368g00095 Peaxi162Scf00355g00913 Peaxi162Scf00008t00451 Peaxi162Scf00541g00330 Peaxi162Scf00150g01615 Peaxi162Scf00482g00026
Peaxi162Scf00013g00937 Peaxi162Scf00074g01412 Peaxi162Scf00039g01234 Peaxi162Scf00014g01819 Peaxi162Scf00538g00223 Peaxi162Scf00076g00918 Peaxi162Scf00495g00121 Peaxi162Scf00015g00032 Peaxi162Scf00646g00027 Peaxi162Scf00013g00140 Peaxi162Scf00110g00156 Peaxi162Scf00118g00149 Peaxi162Scf00629g00122 Peaxi162Scf00378g00630 Peaxi162Scf00889g00024 Peaxi162Scf00543g00414 Peaxi162Scf00643g00647 Peaxi162Scf00991t00032 Peaxi162Scf01623g00010 Peaxi162Scf00170g00129 Peaxi162Scf00011g01513 Peaxi162Scf00891g00025 Peaxi162Scf00047g00430 Peaxi162Scf00011g00941 Peaxi162Scf00156g00617
Peaxi162Scf00820g00056 Peaxi162Scf00744g00024 Peaxi162Scf00536g00710 Peaxi162Scf00038g01951 Peaxi162Scf00748g00111 Peaxi162Scf00074g01127 Peaxi162Scf00519g00617 Peaxi162Scf00501g00317 Peaxi162Scf00920g00114 Peaxi162Scf00192g00715 Peaxi162Scf00181t00031 Peaxi162Scf00003g04210 Peaxi162Scf01312g00058 Peaxi162Scf00373g00139 Peaxi162Scf00546g00328 Peaxi162Scf00373g00710 Peaxi162Scf00060g00017 Peaxi162Scf00301g00078 Peaxi162Scf00998g00012 Peaxi162Scf00760g00122 Peaxi162Scf00434g00217 Peaxi162Scf00363g00731 Peaxi162Scf00945g00119 Peaxi162Scf00436g00824 Peaxi162Scf00301g00415
Peaxi162Scf00681g00221 Peaxi162Scf00623g00057 Peaxi162Scf00096g01114 Peaxi162Scf00174g01117 Peaxi162Scf00008g03911 Peaxi162Scf00284g00913 Peaxi162Scf00078g00042 Peaxi162Scf00282g00075 Peaxi162Scf00160g01424 Peaxi162Scf00112t00061 Peaxi162Scf00524g00619 Peaxi162Scf00021g01723 Peaxi162Scf00249g00068 Peaxi162Scf00757g00420 Peaxi162Scf00648g00315 Peaxi162Scf00173g00083 Peaxi162Scf00660g00038 Peaxi162Scf00071g00258 Peaxi162Scf00699g00515 Peaxi162Scf00618g00215 Peaxi162Scf00469g00629 Peaxi162Scf00036g00710 Peaxi162Scf00047g00633 Peaxi162Scf00332g00525 Peaxi162Scf00293g00112
Peaxi162Scf01019t00013 Peaxi162Scf00904g00215 Peaxi162Scf00034g00911 Peaxi162Scf01517g00132 Peaxi162Scf00020g00155 Peaxi162Scf00003g02037 Peaxi162Scf00195g00834 Peaxi162Scf00802g00233 Peaxi162Scf00083g00023 Peaxi162Scf00856g00116 Peaxi162Scf00763g00441 Peaxi162Scf00198g00213 Peaxi162Scf00460g00049 Peaxi162Scf00070g00045 Peaxi162Scf00891g00219 Peaxi162Scf00481g00323 Peaxi162Scf00079g02331 Peaxi162Scf00286g00342 Peaxi162Scf00130g00214 Peaxi162Scf00642g00006 Peaxi162Scf00272g00819 Peaxi162Scf00519g00425 Peaxi162Scf00739g00044 Peaxi162Scf00436g00831 Peaxi162Scf00003g05120
Peaxi162Scf00304g00133 Peaxi162Scf00451g00722 Peaxi162Scf00042g00119 Peaxi162Scf00066g01631 Peaxi162Scf00783g00010 Peaxi162Scf00047g01542 Peaxi162Scf00002t00341 Peaxi162Scf00248g00311 Peaxi162Scf00068g00074 Peaxi162Scf00362g01045 Peaxi162Scf00003g00385 Peaxi162Scf00102g01347 Peaxi162Scf00194g00519 Peaxi162Scf00545g00034 Peaxi162Scf00119g00143 Peaxi162Scf00238t00021 Peaxi162Scf00009g00047 Peaxi162Scf00065g01430 Peaxi162Scf00003g00459 Peaxi162Scf00038g01947 Peaxi162Scf00757g00049 Peaxi162Scf00045g00144 Peaxi162Scf00659g00012 Peaxi162Scf00128t00112 Peaxi162Scf00089g01743
Peaxi162Scf00553g00216 Peaxi162Scf00318g00063 Peaxi162Scf00075g01420 Peaxi162Scf00016g00045 Peaxi162Scf00237g00041 Peaxi162Scf00037g00716 Peaxi162Scf00285g00926 Peaxi162Scf00822g00314 Peaxi162Scf00411g00710 Peaxi162Scf00231g01223 Peaxi162Scf01290g00012 Peaxi162Scf00228g00614 Peaxi162Scf00906g00227 Peaxi162Scf00009g01526 Peaxi162Scf00016g00621 Peaxi162Scf00628g00515 Peaxi162Scf00353g00743 Peaxi162Scf01759g00005 Peaxi162Scf00531g00034 Peaxi162Scf00050g00068 Peaxi162Scf00925g00327 Peaxi162Scf00126g01226 Peaxi162Scf39498g00005 Peaxi162Scf00074g01033 Peaxi162Scf00452g00621
Peaxi162Scf00067g01414 Peaxi162Scf00139g00126 Peaxi162Scf00102g01743 Peaxi162Scf00041g02617 Peaxi162Scf00424g00039 Peaxi162Scf00231g00431 Peaxi162Scf00089t00101 Peaxi162Scf00505g00213 Peaxi162Scf00683g00032 Peaxi162Scf00003g03734 Peaxi162Scf01290g00014 Peaxi162Scf00215g00032 Peaxi162Scf00501t00051 Peaxi162Scf00444g00130 Peaxi162Scf00205g00032 Peaxi162Scf00166g00633 Peaxi162Scf00710g00414 Peaxi162Scf00225g00024 Peaxi162Scf00222g00238 Peaxi162Scf00964g00029 Peaxi162Scf00485g00412 Peaxi162Scf00108t00161 Peaxi162Scf00088g00821 Peaxi162Scf01447g00015 Peaxi162Scf00579g00317
Peaxi162Scf01294g00227 Peaxi162Scf00978g00214 Peaxi162Scf03271g00013 Peaxi162Scf00111g00127 Peaxi162Scf00063g00612 Peaxi162Scf00164g00525 Peaxi162Scf00299g00847 Peaxi162Scf00045g01451 Peaxi162Scf00294g00619 Peaxi162Scf00031g00054 Peaxi162Scf00479g00072 Peaxi162Scf00752g00310 Peaxi162Scf00920g00062 Peaxi162Scf00390g00527 Peaxi162Scf00309g00328 Peaxi162Scf00369g00067 Peaxi162Scf00314g01032 Peaxi162Scf00108g00165 Peaxi162Scf00449g00513 Peaxi162Scf00074g01619 Peaxi162Scf00196g00318 Peaxi162Scf00016g00932 Peaxi162Scf00224g00216 Peaxi162Scf00076g00027 Peaxi162Scf00041g01422
Peaxi162Scf00081g01330 Peaxi162Scf01312g00003 Peaxi162Scf00370t00001 Peaxi162Scf00128g00316 Peaxi162Scf00044g00221 Peaxi162Scf00370g00044 Peaxi162Scf00299g00335 Peaxi162Scf01196t00021 Peaxi162Scf00817g00117 Peaxi162Scf00074g00135 Peaxi162Scf00357g00088 Peaxi162Scf00002g00313 Peaxi162Scf00274g00443 Peaxi162Scf00284t00051 Peaxi162Scf00285g00214 Peaxi162Scf00208g00014 Peaxi162Scf00596g00063 Peaxi162Scf00153g01843 Peaxi162Scf00327g00048 Peaxi162Scf00474g00216 Peaxi162Scf00003g02445 Peaxi162Scf00007g01115 Peaxi162Scf00285g00717 Peaxi162Scf00404g00102 Peaxi162Scf00194g01045
